Threonine and Lysine Metabolism in Lactobacillus equigenerosi DSM 18793 JCM 14505
Subsystem of EMBL GEMs Lactobacillus equigenerosi DSM 18793 JCM 14505, a genome-scale metabolic model of Lactobacillus equigenerosi DSM 18793 JCM 14505. It holds 10 reactions and 8 genes.
The model file names no subsystems; reactions are grouped by the subsystem or pathway that their identifiers have in BiGG, VMH, KEGG or MetaCyc, so a group may be only a fragment of its pathway.

- L-Aspartate + ATP <=> 4-Phospho-L-aspartate + ADP in the cytosol. Aspartate kinase (EC 2.7.2.4), encoded by WP_054653113.1.
- L-Homoserine + NADP+ <=> L-Aspartate 4-semialdehyde + H+ + NADPH in the cytosol. Homoserine dehydrogenase (NADPH) (EC 1.1.1.3), encoded by WP_054652141.1.
- L-Aspartate 4-semialdehyde + Pyruvate => 2,3-Dihydrodipicolinate + H+ + 2 H2O in the cytosol. Dihydrodipicolinate synthase, encoded by WP_054653107.1.
- 2,3-Dihydrodipicolinate + H+ + NADPH => NADP+ + 2,3,4,5-Tetrahydrodipicolinate in the cytosol. Dihydrodipicolinate reductase (NADPH) (EC 1.3.1.26), encoded by WP_054653105.1.
- H2O + Succinyl-CoA + 2,3,4,5-Tetrahydrodipicolinate => CoA + N-Succinyl-2-L-amino-6-oxoheptanedioate in the cytosol. Tetrahydrodipicolinate succinylase (EC 2.3.1.117), no gene assigned.
- 2-Oxoglutarate + N-Succinyl-LL-2,6-diaminoheptanedioate <=> L-Glutamate + N-Succinyl-2-L-amino-6-oxoheptanedioate in the cytosol. Succinyldiaminopimelate transaminase (EC 2.6.1.17), no gene assigned.
- ATP + L-Homoserine => ADP + H+ + O-Phospho-L-homoserine in the cytosol. Homoserine kinase (EC 2.7.1.39), encoded by WP_054652139.1.
- H2O + O-Phospho-L-homoserine => Phosphate + L-Threonine in the cytosol. Threonine synthase (EC 4.2.3.1), no gene assigned.
- H2O + N-Succinyl-LL-2,6-diaminoheptanedioate => LL-2,6-Diaminoheptanedioate + Succinate in the cytosol. Succinyl-diaminopimelate desuccinylase (EC 3.5.1.18), encoded by WP_054653279.1 or WP_054653365.1.
- LL-2,6-Diaminoheptanedioate <=> Meso-2,6-Diaminoheptanedioate in the cytosol. Diaminopimelate epimerase (EC 5.1.1.7), encoded by WP_054653116.1.